# Nucleotide excision repair - Thermus parvatiensis
KEGG pathway tpar03420
Organism: Thermus parvatiensis (Prokaryotes > Bacteria > Deinococcota > Thermus)
Projected from a reference pathway through KEGG orthologs, so not all of it need apply to this organism.
Class: Genetic Information Processing > Replication and repair

Genes:
  AV541_01320: excinuclease ABC subunit B [K03702]
  AV541_03655: AAA family ATPase [K03657; EC 5.6.2.4]
  AV541_05275: DNA ligase (NAD(+)) LigA [K01972; EC 6.5.1.2]
